MapMan bin: Cellular respiration > glycolysis > cytosolic glycolysis > pyruvate kinase
Species: Durio zibethinus
Database: MapMan bin assignment (PLAZA 5.0)
Identifier: 2.1.1.8
Parent bin: Cellular respiration > glycolysis > cytosolic glycolysis

Genes assigned to this bin (7):
- Duzib170G0286
- Duzib177G0201
- Duzib150G0879
- Duzib248G0924
- Duzib052G1225
- Duzib132G0998
- Duzib106G1619
